A KEGG organism pathway
Organism: Candidatus Xiphinematobacter sp. Idaho Grape (Prokaryotes > Bacteria > Verrucomicrobiota > Xiphinematobacter)
Projected from a reference pathway through KEGG orthologs, so not all of it need apply to this organism.

[Reaction sequence 1 (genes listed for only part of it)]
1. D-Fructose 6-phosphate <=> D-Mannose 6-phosphate. D-Mannose 6-phosphate <=> D-Fructose 6-phosphate (R00772, EC 5.3.1.8). Catalysed by mannose-6-phosphate isomerase: gmuF (AMD24_00221).
2. D-Mannose 6-phosphate <=> D-Mannose 1-phosphate. Reaction R01818. No gene is listed for this step.
3. D-Mannose 1-phosphate => GDP-mannose. GTP + D-Mannose 1-phosphate <=> Diphosphate + GDP-mannose (R00885, EC 2.7.7.13). Catalysed by mannose-1-phosphate guanylyltransferase: rfbM (AMD24_00376).

[Further reactions]
* D-Fructose 6-phosphate => D-Fructose 1,6-bisphosphate. ATP + D-Fructose 6-phosphate <=> ADP + D-Fructose 1,6-bisphosphate (R00756, EC 2.7.1.11). Catalysed by ATP-dependent phosphofructokinase / diphosphate-dependent phosphofructokinase: pfkA1 (AMD24_00137).
* D-Fructose 6-phosphate <=> D-Fructose 1,6-bisphosphate. Diphosphate + D-Fructose 6-phosphate <=> Orthophosphate + D-Fructose 1,6-bisphosphate (R00764, EC 2.7.1.90). Catalysed by ATP-dependent phosphofructokinase / diphosphate-dependent phosphofructokinase: pfkA1.
* D-Fructose 1,6-bisphosphate <=> D-Glyceraldehyde 3-phosphate. D-Fructose 1,6-bisphosphate <=> Glycerone phosphate + D-Glyceraldehyde 3-phosphate (R01068, EC 4.1.2.13). Catalysed by fructose-bisphosphate aldolase, class I: fbaB (AMD24_00008).
* D-Glyceraldehyde 3-phosphate <=> Glycerone phosphate (R01015, EC 5.3.1.1). Catalysed by triosephosphate isomerase (TIM): tpiA (AMD24_00755).
* D-Fructose 1-phosphate <=> Glycerone phosphate + D-Glyceraldehyde (R02568, EC 4.1.2.13). Catalysed by fructose-bisphosphate aldolase, class I: fbaB.
* D-Allose 6-phosphate <=> D-Allulose 6-phosphate (R09030, EC 5.3.1.6). Catalysed by ribose 5-phosphate isomerase B: rpiB (AMD24_00572).

This pathway is Fructose and mannose metabolism - Candidatus Xiphinematobacter sp. Idaho Grape.
KEGG pathway xii00051
Class: Metabolism > Carbohydrate metabolism
